Organism: Streptomyces katrae. Proteins placed by automatic annotation (unreviewed entries).

Member: enoyl-[acyl-carrier-protein] reductase (NADH) (EC 1.3.1.9). Genes: VR44_06240 (A0A0F4JTQ8)
  a 2,3-saturated acyl-[ACP] + NAD(+) = a (2E)-enoyl-[ACP] + NADH + H(+) [RHEA:10240]

Pathway: mycolic acid biosynthesis (lipid metabolism) in Streptomyces katrae.
